Organism: Lupinus albus
Source: MapMan bin assignment (PLAZA 5.0)

Genes assigned to this bin (1):
- Lalb_Chr07g0187551

MapMan bin: Protein modification > glycosylation > N-linked glycosylation > dolichol-phosphate-linked oligosaccharide precursor assembly > alpha-1,3-glucosyltransferase (ALG8)
Identifier: 18.1.1.4.10
Parent bin: Protein modification > glycosylation > N-linked glycosylation > dolichol-phosphate-linked oligosaccharide precursor assembly
